Heme biosynthesis in Nibribacter ruber BT10

Genome GCF_009913235.1 (Bacteroidota); 12 of 14 orthologous groups present.

- GlnS, Glutamyl-tRNA synthetase (COG0008; EC 6.1.1.17): GU926_RS12490 (WP_160692349.1, 512 aa)
- HemA, Glutamyl-tRNA reductase (COG0373; EC 1.2.1.70): GU926_RS05835 (WP_160689918.1, 422 aa), GU926_RS13020 (WP_160692557.1, 424 aa)
- HemL, Glutamate-1-semialdehyde aminotransferase (COG0001; EC 5.4.3.8): GU926_RS01065 (WP_160688207.1, 433 aa)
- HemB, Delta-aminolevulinic acid dehydratase (porphobilinogen synthase) (COG0113; EC 4.2.1.24): GU926_RS14040 (WP_160692953.1, 326 aa)
- HemC, Porphobilinogen deaminase (COG0181; EC 2.5.1.61): GU926_RS16690 (WP_160693887.1, 314 aa)
- HemD, Uroporphyrinogen-III synthase (COG1587; EC 4.2.1.75): GU926_RS10745 (WP_160691707.1, 263 aa)
- HemE, Uroporphyrinogen-III decarboxylase (COG0407; EC 4.1.1.37): GU926_RS17475 (WP_160694173.1, 343 aa)
- HemF, Coproporphyrinogen III oxidase, oxygen-dependent (COG0408; EC 1.3.3.3): GU926_RS02665 (WP_160688758.1, 302 aa)
- HemN, Coproporphyrinogen III oxidase, SAM-dependent (COG0635; EC 1.3.98.3): GU926_RS11370 (WP_160691929.1, 383 aa), GU926_RS14010 (WP_160692941.1, 457 aa)
- HemY, Protoporphyrinogen IX oxidase (COG1232; EC 1.3.3.4): GU926_RS06320 (WP_160690097.1, 445 aa), GU926_RS17010 (WP_160693995.1, 526 aa)
- HemJ, Protoporphyrinogen oxidase HemJ (COG1981; EC 1.3.99.-): GU926_RS14015 (WP_160692943.1, 175 aa)
- HemH, Protoheme ferro-lyase (ferrochelatase) (COG0276; EC 4.99.1.1): GU926_RS10300 (WP_160691524.1, 343 aa)
Not found in this genome: FldA (COG0716), CysG2 (COG1648)
